One subsystem of 9685 (GEMsforTrophicLevels), a genome-scale metabolic model of Felis catus: 17 reactions and 14 genes.

1. HMR_1573, EC 2.3.3.10
   acetoacetyl-CoA + acetyl-CoA + H2O → CoA + H+ + HMG-CoA  (mitochondria)
   Genes: ENSFCAG00000011475
   Evidence: PMID 11479731, 11087424, 11108725, 1358203, 7893153

2. HMR_6901, EC 2.5.1.91
   farnesyl-PP + 7 isopentenyl-pPP → all-trans-decaprenyl-diphosphate + 7 PPi  (cytosol)
   Genes: ENSFCAG00000012126 or ENSFCAG00000024608

3. HMR_6903, EC 2.5.1.39
   4-hydroxybenzoate + all-trans-decaprenyl-diphosphate → 3-decaprenyl-4-hydroxybenzoate + PPi  (mitochondria)
   Genes: ENSFCAG00000014620

4. HMR_6904, EC 1.14.13.-
   3-decaprenyl-4-hydroxybenzoate + H+ + NADPH + O2 → 3,4-dihydroxy-5-all-trans-decaprenylbenzoate + H2O + NADP+  (mitochondria)
   Genes: ENSFCAG00000021892

5. HMR_6905, EC 2.1.1.114
   3,4-dihydroxy-5-all-trans-decaprenylbenzoate + SAM → 3-methoxy-4-hydroxy-5-all-trans-decaprenylbenzoate + H+ + SAH  (mitochondria)
   Genes: ENSFCAG00000018466

6. HMR_6906, EC 4.1.1.-
   3-methoxy-4-hydroxy-5-all-trans-decaprenylbenzoate + H+ → 2-methoxy-6-(all-trans-decaprenyl)phenol + CO2  (mitochondria)

7. HMR 6907, EC 1.14.13.-
   2-methoxy-6-(all-trans-decaprenyl)phenol + H+ + NADPH + O2 → 2-methoxy-6-all trans-decaprenyl-2-methoxy-1,4-benzoquinol + H2O + NADP+  (mitochondria)
   Genes: ENSFCAG00000021892

8. 2-Methoxy-6-Polyprenyl-1, 4-Benzoquinol Methylase, EC 2.1.1.201
   2-methoxy-6-all trans-decaprenyl-2-methoxy-1,4-benzoquinol + SAM → 6-methoxy-3-methyl-2-all-trans-decaprenyl-1,4-benzoquinol + H+ + SAH  (mitochondria)
   Genes: ENSFCAG00000011014

9. HMR 6909, EC 1.14.-.-
   6-methoxy-3-methyl-2-all-trans-decaprenyl-1,4-benzoquinol + H+ + NADPH + O2 → 3-demethylubiquinol-10 + H2O + NADP+  (mitochondria)
   Genes: ENSFCAG00000013849

10. 3-Demethylubiquinol 3-O-Methyltransferase, EC 2.1.1.64
   3-demethylubiquinol-10 + SAM → H+ + SAH + ubiquinol  (mitochondria)
   Genes: ENSFCAG00000018466

11. HMR_7170, EC 1.8.3.5, 1.8.3.6
   farnesylcysteine + H2O + O2 → 2-trans,6-trans-farnesal + cysteine + H2O2  (cytosol)
   Genes: ENSFCAG00000030129

12. HMR_7165
   [protein] + cysteine → [protein]-L-cysteine + H2O  (cytosol)

13. HMR_7166, EC 2.5.1.58
   [protein]-L-cysteine + farnesyl-PP → PPi + S-farnesyl-protein  (cytosol)
   Genes: (ENSFCAG00000028404 and ENSFCAG00000030880) or ENSFCAG00000030880

14. HMR_7167, EC 3.4.22.-
   H2O + S-farnesyl-protein → [protein C terminal]-S-farnesyl-L-cysteine + protein N terminal  (cytosol)
   Genes: ENSFCAG00000005722

15. HMR_7168, EC 2.1.1.100
   [protein C terminal]-S-farnesyl-L-cysteine + SAM → [protein C terminal]-S-farnesyl-L-cysteine-methyl ester + SAH  (cytosol)
   Genes: ENSFCAG00000019179

16. HMR_7169
   [protein C terminal]-S-farnesyl-L-cysteine-methyl ester + H2O → protein C terminal + S-[(2E,6E)-farnesyl]-L-cysteine methyl ester  (cytosol)

17. HMR_9722, EC 1.6.5.2
   H+ + NADH + phylloquinone → NAD+ + phylloquinol  (cytosol)
   Genes: ENSFCAG00000029564

Subsystem: Terpenoid backbone biosynthesis